Spondyloenchondrodysplasia
Mus musculus, Rat Genome Database disease ontology annotations

Identifier: DOID:9007945
Synonyms: Spondyloenchondromatosis; Spondylometaphyseal dysplasia with enchondromatous changes
Parent terms: is a spondylometaphyseal dysplasia; is a autoimmune disease
Evidence codes: ISO sequence orthology

Genes annotated directly (1):
- Acp5 (acid phosphatase 5, tartrate resistant): ISO from CTD PMID:21217752
